A KEGG organism pathway
Organism: Veillonella orientalis (Prokaryotes > Bacteria > other Bacillota > Veillonella)
Genes are placed on KEGG's reference pathway by orthology. The organism may not use every step.

Reaction sequence 1 (genes listed for only part of it):
Step 1: Nitrate => Nitrite. Nitrite + Acceptor + H2O <=> Nitrate + Reduced acceptor (R00798, EC 1.7.99.-). Catalysed by nitrate reductase / nitrite oxidoreductase, alpha subunit: narG (VEIS_02080); nitrate reductase / nitrite oxidoreductase, beta subunit: narH (VEIS_02090); nitrate reductase gamma subunit: VEIS_02110. Alternatively: Nitrate + Hydroquinone <=> Nitrite + Quinone + H2O (R09497, EC 1.7.5.1). Catalysed by nitrate reductase / nitrite oxidoreductase, alpha subunit: narG; nitrate reductase / nitrite oxidoreductase, beta subunit: narH; nitrate reductase gamma subunit: VEIS_02110.
Step 2: Nitrite => Ammonia. Reaction R00787 or R05712. No gene is listed for this step.

Further reactions:
  Nitric oxide => Nitrous oxide. 2 Nitric oxide + 2 Ferrocytochrome c + 2 H+ <=> Nitrous oxide + 2 Ferricytochrome c + H2O (R00294, EC 1.7.2.5). Catalysed by nitric oxide reductase subunit B: norB (VEIS_14940).
  Carbamoyl phosphate => Carbamate. ATP + Carbamate <=> ADP + Carbamoyl phosphate (R01395, EC 2.7.2.2). Catalysed by carbamate kinase: yqeA (VEIS_10290).
  Ammonia => L-Glutamine. ATP + L-Glutamate + Ammonia <=> ADP + Orthophosphate + L-Glutamine (R00253, EC 6.3.1.2). Catalysed by glutamine synthetase: glnA (VEIS_06380).
  L-Glutamate <=> Ammonia. L-Glutamate + NAD+ + H2O <=> 2-Oxoglutarate + Ammonia + NADH + H+ (R00243, EC 1.4.1.3). Catalysed by glutamate dehydrogenase (NAD(P)+): gdhA (VEIS_15350).
  L-Glutamate <=> Ammonia. L-Glutamate + NADP+ + H2O <=> 2-Oxoglutarate + Ammonia + NADPH + H+ (R00248, EC 1.4.1.13, 1.4.1.3). Catalysed by glutamate dehydrogenase (NAD(P)+): gdhA; glutamate synthase (NADPH) large chain: VEIS_16490; glutamate synthase (NADPH) small chain: VEIS_17530.
  L-Glutamine => L-Glutamate. 2 L-Glutamate + NADP+ <=> L-Glutamine + 2-Oxoglutarate + NADPH + H+ (R00114, EC 1.4.1.13). Catalysed by glutamate synthase (NADPH) large chain: VEIS_16490; glutamate synthase (NADPH) small chain: VEIS_17530.
  CO2 => HCO3-. HCO3- + H+ <=> CO2 + H2O (R10092, EC 4.2.1.1). Catalysed by carbonic anhydrase: yvdA (VEIS_02190), VEIS_05010.
  Hydroxylamine => Ammonia. Ammonia + NAD+ + H2O <=> Hydroxylamine + NADH + H+ (R00143, EC 1.7.99.1). Catalysed by hydroxylamine reductase: hcp (VEIS_15070).
  2-Nitropropane => Nitrite. Ethylnitronate + Oxygen + Reduced FMN <=> Acetaldehyde + Nitrite + FMN + H2O (R00025, EC 1.13.12.16). Catalysed by nitronate monooxygenase: VEIS_11190.

Other genes on the map:
  VEIS_02060: NarK family nitrate/nitrite MFS transporter [K02575]

This pathway is Nitrogen metabolism - Veillonella orientalis.
KEGG pathway vor00910
Class: Metabolism > Energy metabolism

The biological process of the nitrogen cycle is a complex interplay among different microorganisms catalyzing different reactions, where nitrogen is found in various oxidation states ranging from +5 in nitrate to -3 in ammonia. The core nitrogen cycle involves four reduction pathways and two oxidation pathways. Nitrogen fixation is the process of reducing atmospheric molecular nitrogen to ammonia, a biologically useful reduced form incorporated into amino acids and other vital compounds. The ability of fixing atmospheric nitrogen by the nitrogenase enzyme complex is present in restricted prokaryotes (diazotrophs). The other reduction pathways are assimilatory nitrate reduction and dissimilatory nitrate reduction both for conversion to ammonia, and denitrification. Denitrification is a respiration in which nitrate or nitrite is reduced as a terminal electron acceptor under low oxygen or anoxic conditions, producing gaseous nitrogen compounds (N2, NO and N2O) to the atmosphere. The two oxidation pathways are nitrification and anaerobic ammonium oxidation (anammox). Nitrification is the oxidation of ammonia (NH3) with oxygen into nitrite followed by the oxidation of nitrite into nitrate. The first step is performed by ammonia-oxidizing microorganisms (e.g., Nitrosomonas and Nitrosococcus) and the second step by nitrite-oxidizing microorganisms (e.g., Nitrobacter). Anammox is a biochemical process of oxidizing ammonium (NH4+) into dinitrogen gas (N2) using nitrite as an electron acceptor. It occurs in the anammoxosome, a membrane bound compartment inside the cytoplasm, of anammox bacteria (e.g., Planctomycetes).
